# Cell wall organisation > hemicellulose > xylan > modification and degradation > O-acetyltransferase (RWA)

Organism: Malus domestica
Source: MapMan bin assignment (PLAZA 5.0)

Genes assigned to this bin (4):
- MD16G1149700
- MD13G1149400
- MD10G1266300
- MD05G1290200

Identifier: 21.2.2.2.1
Parent bin: Cell wall organisation > hemicellulose > xylan > modification and degradation
